MapMan bin: Cell cycle organisation > organelle division > mitochondrion and peroxisome division > DRP3-recruiting factor (FIS1)
Species: Brassica oleracea
Database: MapMan bin assignment (PLAZA 5.0)
Identifier: 13.6.2.2
Parent bin: Cell cycle organisation > organelle division > mitochondrion and peroxisome division

Genes assigned to this bin (4):
- BolC2t06518H
- BolC4t27092H
- BolC8t50858H
- BolC9t59284H
